Pathway: Virion - Lassa virus and SFTS virus - Neodiprion fabricii
KEGG pathway nfb03273
Organism: Neodiprion fabricii (Eukaryotes > Animals > Insects > Hymenoptera)
Projected from a reference pathway through KEGG orthologs, so not all of it need apply to this organism.
Class: Genetic Information Processing > Information processing in viruses

[Genes]
  Lamp1 (124175717): lysosome-associated membrane glycoprotein 1 [K06528]
  zip (124174597): myosin heavy chain, non-muscle isoform X1 [K10352]
